Organism: Setaria italica
Source: MapMan bin assignment (PLAZA 5.0)

Genes assigned to this bin (1):
- Seita.5G040200

MapMan bin: Protein homeostasis > ubiquitin-proteasome system > ubiquitin-fold protein deconjugation > RUB deconjugation > COP9 signalosome complex > component CSN2
Identifier: 19.2.3.3.1.2
Parent bin: Protein homeostasis > ubiquitin-proteasome system > ubiquitin-fold protein deconjugation > RUB deconjugation > COP9 signalosome complex
